A KEGG organism pathway
Organism: Companilactobacillus allii (Prokaryotes > Bacteria > Bacilli > Companilactobacillus)
The steps and any description are KEGG's general ones. This genome's genes are matched to them by orthology.

[Reaction sequence 1]
Step 1: GTP => (8S)-3',8-Cyclo-7,8-dihydroguanosine 5'-triphosphate. GTP + S-Adenosyl-L-methionine + Reduced acceptor <=> (8S)-3',8-Cyclo-7,8-dihydroguanosine 5'-triphosphate + 5'-Deoxyadenosine + L-Methionine + Acceptor (R09394, EC 4.1.99.22). Catalysed by GTP 3',8-cyclase: BTM29_08835.
Step 2: (8S)-3',8-Cyclo-7,8-dihydroguanosine 5'-triphosphate => Precursor Z. (8S)-3',8-Cyclo-7,8-dihydroguanosine 5'-triphosphate + H2O <=> Precursor Z + Diphosphate (R11372, EC 4.6.1.17). Catalysed by cyclic pyranopterin monophosphate synthase: BTM29_08865.
Step 3: Precursor Z => Molybdopterin. Precursor Z + 2 Thiocarboxy-[sulfur-carrier protein] <=> Molybdopterin + 2 Sulfur-carrier protein (R09395, EC 2.8.1.12). Catalysed by molybdopterin synthase catalytic subunit: BTM29_08965.
Step 4: Molybdopterin => Adenylated molybdopterin. ATP + Molybdopterin <=> Diphosphate + Adenylated molybdopterin (R09726, EC 2.7.7.75). Catalysed by molybdopterin adenylyltransferase: BTM29_08920.
Step 5: Adenylated molybdopterin => Molybdoenzyme molybdenum cofactor. Adenylated molybdopterin + Molybdate <=> Molybdoenzyme molybdenum cofactor + AMP + H2O (R09735, EC 2.10.1.1). Catalysed by molybdopterin molybdotransferase: BTM29_08915.

[Further reactions]
  Dihydropteroate => Dihydrofolate. ATP + Dihydropteroate + L-Glutamate <=> ADP + Orthophosphate + Dihydrofolate (R02237, EC 6.3.2.12, 6.3.2.17). Catalysed by dihydrofolate synthase / folylpolyglutamate synthase: BTM29_11120.
  Dihydrofolate <=> Tetrahydrofolate. Tetrahydrofolate + NAD+ <=> Dihydrofolate + NADH + H+ (R00936, EC 1.5.1.3). Catalysed by dihydrofolate reductase: BTM29_10250.
  Dihydrofolate <=> Tetrahydrofolate. Tetrahydrofolate + NADP+ <=> Dihydrofolate + NADPH + H+ (R00939, EC 1.5.1.3). Catalysed by dihydrofolate reductase: BTM29_10250.
  7-Carboxy-7-carbaguanine => 7-Cyano-7-carbaguanine. 2 ATP + Ammonia + 7-Carboxy-7-carbaguanine <=> 2 AMP + 2 Diphosphate + 7-Cyano-7-carbaguanine (R09978, EC 6.3.4.20). Catalysed by 7-cyano-7-deazaguanine synthase: BTM29_05610.
  Dihydrofolate <=> Folate. Dihydrofolate + NAD+ <=> Folate + NADH + H+ (R02235, EC 1.5.1.3). Catalysed by dihydrofolate reductase: BTM29_10250.
  Folate => Tetrahydrofolate. Tetrahydrofolate + 2 NAD+ <=> Folate + 2 NADH + 2 H+ (R00937, EC 1.5.1.3). Catalysed by dihydrofolate reductase: BTM29_10250.
  Tetrahydrofolate <=> THF-L-glutamate. ATP + Tetrahydrofolate + L-Glutamate <=> ADP + Orthophosphate + THF-L-glutamate (R00942, EC 6.3.2.17). Catalysed by dihydrofolate synthase / folylpolyglutamate synthase: BTM29_11120.
  Folate => Tetrahydrofolate. Tetrahydrofolate + 2 NADP+ <=> Folate + 2 NADPH + 2 H+ (R00940, EC 1.5.1.3). Catalysed by dihydrofolate reductase: BTM29_10250.
  Dihydrofolate <=> Folate. Dihydrofolate + NADP+ <=> Folate + NADPH + H+ (R02236, EC 1.5.1.3). Catalysed by dihydrofolate reductase: BTM29_10250.
  7,8-Dihydrobiopterin => Tetrahydrobiopterin. Tetrahydrobiopterin + NADP+ <=> 7,8-Dihydrobiopterin + NADPH + H+ (R11765, EC 1.5.1.3). Catalysed by dihydrofolate reductase: BTM29_10250.
  Molybdoenzyme molybdenum cofactor => Guanylyl molybdenum cofactor. Molybdoenzyme molybdenum cofactor + GTP <=> Guanylyl molybdenum cofactor + Diphosphate (R11581, EC 2.7.7.77). Catalysed by molybdenum cofactor guanylyltransferase: BTM29_08905.
  THF-polyglutamate <=> THF-polyglutamate. ATP + THF-polyglutamate(n) + L-Glutamate <=> ADP + Orthophosphate + THF-polyglutamate(n+1) (R04241, EC 6.3.2.17). Catalysed by dihydrofolate synthase / folylpolyglutamate synthase: BTM29_11120.

[Compounds on the reference map, across all species]
GTP; Tetrahydrofolate; 5-Phospho-alpha-D-ribose 1-diphosphate; 4-Hydroxybenzoate; Chorismate; Glycolaldehyde; Dihydrobiopterin; Tetrahydrobiopterin; Dihydrofolate; Folate; 4-Aminobenzoate; Sepiapterin; Dihydropteroate; 5,6,7,8-Tetrahydromethanopterin; 6-(Hydroxymethyl)-7,8-dihydropterin; 2,5-Diamino-6-(5-phospho-D-ribosylamino)pyrimidin-4(3H)-one; Pyrimidodiazepine; 7,8-Dihydrobiopterin; THF-polyglutamate; 6-Pyruvoyltetrahydropterin; 6-Lactoyl-5,6,7,8-tetrahydropterin; 6-Hydroxymethyl-7,8-dihydropterin diphosphate; 7,8-Dihydroneopterin; 7,8-Dihydroneopterin 3'-triphosphate; Formamidopyrimidine nucleoside triphosphate; 2,5-Diaminopyrimidine nucleoside triphosphate; Molybdopterin; Dihydroneopterin phosphate; Neopterin; 7,8-Dihydromethanopterin; 2,5-Diamino-6-(5'-triphosphoryl-3',4'-trihydroxy-2'-oxopentyl)-amino-4-oxopyrimidine; Biopterin; THF-L-glutamate; 4-Amino-4-deoxychorismate; 4a-Hydroxytetrahydrobiopterin; 7-Cyano-7-carbaguanine; 7-Aminomethyl-7-carbaguanine; Molybdoenzyme molybdenum cofactor; Precursor Z; Tetrahydrosarcinapterin; Adenylated molybdopterin; Guanylyl molybdenum cofactor; 6-Carboxy-5,6,7,8-tetrahydropterin; 7-Carboxy-7-carbaguanine; L-threo-Tetrahydrobiopterin; 4-(beta-D-Ribofuranosyl)aniline 5'-phosphate; N-[(7,8-Dihydropterin-6-yl)methyl]-4-(beta-D-ribofuranosyl)aniline 5'-phosphate; 7,8-Dihydroneopterin 2'-phosphate; 7,8-Dihydroneopterin 2',3'-cyclic phosphate; 5,6,7,8-Tetrahydromonapterin; 7,8-Dihydromonapterin; 7,8-Dihydroxanthopterin; 7,8-Dihydromonapterin 3'-triphosphate; 4-(beta-D-Ribofuranosyl)phenol 5'-phosphate; (8S)-3',8-Cyclo-7,8-dihydroguanosine 5'-triphosphate; Cytidylyl molybdenum cofactor; Thio-molybdenum cofactor; 6-(1'-Hydroxy-2'-oxopropyl)-tetrahydropterin

Name of this pathway: Folate biosynthesis - Companilactobacillus allii
KEGG pathway lalw00790
Class: Metabolism > Metabolism of cofactors and vitamins

[Modules complete in this genome]
  Molybdenum cofactor biosynthesis, GTP => molybdenum cofactor (M00880)

[Related pathways]
  Purine metabolism; Benzoate degradation; Phenylalanine, tyrosine and tryptophan biosynthesis; One carbon pool by folate; Methane metabolism
